L-tyrosine biosynthesis in Paenibacillus riograndensis

Class: Amino-acid biosynthesis. Proteins placed by automatic annotation (unreviewed entries).

Sub-pathway: (4-hydroxyphenyl)pyruvate from prephenate (NAD(+) route)
Step 1 of 1: prephenate dehydrogenase (EC 1.3.1.12). Genes: AMQ84_20015 (A0A132TTM4)
  prephenate + NAD(+) = 3-(4-hydroxyphenyl)pyruvate + CO2 + NADH [RHEA:13869]
